Ca activated K+ channels

Organism: Sus scrofa
Source: Reactome R-SSC-1296052; GO: positive regulation of potassium ion transmembrane transport (GO:1901381)

Inferred computationally, by protein orthology, from the curated human pathway; names of forms and residue numbers follow that pathway's proteins.

Parent pathway: Potassium Channels

Evidence (PubMed): 19149539, 20859064, 20178789, 19074509

Steps (the source gives no order):

1. Activation of Ca2+ activated Potassium channels with small conductance
K+ [cytosol] -> K+ [extracellular region]
Catalysed by: Small conductance Ca2+ activated potassium channel [plasma membrane], potassium channel activity
Where:
  Small conductance Ca2+ activated potassium channel = complex of 4 Small conductance Ca2+ activated potassium channel subunits
  Small conductance Ca2+ activated potassium channel subunits = any of KCNN1, KCNN2, Homologues of KCNN3
  Homologues of KCNN3 = any of KCNN3
Evidence (PubMed): 19074509

2. Activation of Ca2+ activated Potassium channels with Intermediate conductance
K+ [cytosol] -> K+ [extracellular region]
Catalysed by: KCNN4 [plasma membrane], potassium channel activity
Evidence (PubMed): 19074509

Members (4): KCNN1, KCNN2, KCNN3, KCNN4